L-arginine biosynthesis in Kangiella geojedonensis

Class: Amino-acid biosynthesis. Proteins placed by automatic annotation (unreviewed entries).

Sub-pathway: N(2)-acetyl-L-ornithine from L-glutamate
Step 2 of 4: acetylglutamate kinase (EC 2.7.2.8). Genes: TQ33_1834 (A0A0F6TRM4)
  N-acetyl-L-glutamate + ATP = N-acetyl-L-glutamyl 5-phosphate + ADP [RHEA:14629]
Step 3 of 4: N-acetyl-gamma-glutamyl-phosphate reductase (EC 1.2.1.38). Genes: argC (TQ33_1833, A0A0F6RDB8)
  N-acetyl-L-glutamate 5-semialdehyde + phosphate + NADP(+) = N-acetyl-L-glutamyl 5-phosphate + NADPH + H(+) [RHEA:21588]
Step 4 of 4: acetylornithine transaminase (EC 2.6.1.11). Genes: argD (TQ33_0637, A0A0F6TPR1)
  N(2)-acetyl-L-ornithine + 2-oxoglutarate = N-acetyl-L-glutamate 5-semialdehyde + L-glutamate [RHEA:18049]

Sub-pathway: carbamoyl phosphate from bicarbonate
Step 1 of 1: carbamoyl-phosphate synthase (glutamine-hydrolyzing) (EC 6.3.5.5). Genes: carA (TQ33_0196, A0A0F6TNV7)
  hydrogencarbonate + L-glutamine + 2 ATP + H2O = carbamoyl phosphate + L-glutamate + 2 ADP + phosphate + 2 H(+) [RHEA:18633]
  L-glutamine + H2O = L-glutamate + NH4(+) [RHEA:15889]
Step 1 of 1: carbamoyl-phosphate synthase (glutamine-hydrolyzing) (EC 6.3.5.5); carbamoyl-phosphate synthase (ammonia) (EC 6.3.4.16). Genes: carB (TQ33_0197, A0A0F6RB24)
  hydrogencarbonate + L-glutamine + 2 ATP + H2O = carbamoyl phosphate + L-glutamate + 2 ADP + phosphate + 2 H(+) [RHEA:18633]
  hydrogencarbonate + NH4(+) + 2 ATP = carbamoyl phosphate + 2 ADP + phosphate + 2 H(+) [RHEA:18029]

Sub-pathway: L-arginine from L-ornithine and carbamoyl phosphate
Step 3 of 3: argininosuccinate lyase (EC 4.3.2.1). Genes: TQ33_1832 (A0A0F6TRL0)
  2-(N(omega)-L-arginino)succinate = fumarate + L-arginine [RHEA:24020]

Not placed at a step:
Member: N-acetylornithine carbamoyltransferase (EC 2.1.3.9). Genes: argF' (TQ33_1837, A0A0F6TSF0)
  N(2)-acetyl-L-ornithine + carbamoyl phosphate = N(2)-acetyl-L-citrulline + phosphate + H(+) [RHEA:18609]
Member. Genes: argE' (TQ33_1835, A0A0F6RCW0)
  N(2)-acetyl-L-citrulline + H2O = L-citrulline + acetate [RHEA:61092]
Other members. Genes: TQ33_1836 (A0A0F6TRT6)
